Pentose phosphate pathway in Palleronia pelagia

Class: Carbohydrate degradation. Proteins placed by automatic annotation (unreviewed entries).

Sub-pathway: D-ribose 5-phosphate from D-ribulose 5-phosphate (non-oxidative stage)
Step 1 of 1: ribose-5-phosphate isomerase (EC 5.3.1.6). Genes: rpiA (SAMN04488011_102393, A0A1H8DM75)
  aldehydo-D-ribose 5-phosphate = D-ribulose 5-phosphate [RHEA:14657]

Sub-pathway: D-glyceraldehyde 3-phosphate and beta-D-fructose 6-phosphate from D-ribose 5-phosphate and D-xylulose 5-phosphate (non-oxidative stage)
Step 2 of 3: transaldolase (EC 2.2.1.2). Genes: tal (SAMN04488011_105279, A0A1H8IN99)
  D-sedoheptulose 7-phosphate + D-glyceraldehyde 3-phosphate = D-erythrose 4-phosphate + beta-D-fructose 6-phosphate [RHEA:17053]

Sub-pathway: D-ribulose 5-phosphate from D-glucose 6-phosphate (oxidative stage)
Step 1 of 3: glucose-6-phosphate dehydrogenase (NADP(+)) (EC 1.1.1.49); glucose-6-phosphate dehydrogenase [NAD(P)(+)] (EC 1.1.1.363). Genes: zwf (SAMN04488011_105161, A0A1H8IAT4)
  D-glucose 6-phosphate + NADP(+) = 6-phospho-D-glucono-1,5-lactone + NADPH + H(+) [RHEA:15841]
Step 2 of 3: 6-phosphogluconolactonase (EC 3.1.1.31). Genes: pgl (SAMN04488011_105160, A0A1H8IB87)
  6-phospho-D-glucono-1,5-lactone + H2O = 6-phospho-D-gluconate + H(+) [RHEA:12556]
Step 3 of 3: phosphogluconate dehydrogenase (NADP(+)-dependent, decarboxylating) (EC 1.1.1.44). Genes: SAMN04488011_104209 (A0A1H8GTW8)
  6-phospho-D-gluconate + NADP(+) = D-ribulose 5-phosphate + CO2 + NADPH [RHEA:10116]
